Protoporphyrin-IX biosynthesis in Kushneria phosphatilytica

Class: Porphyrin-containing compound metabolism. Proteins placed by automatic annotation (unreviewed entries).

Sub-pathway: 5-aminolevulinate from L-glutamyl-tRNA(Glu)
Step 1 of 2: glutamyl-tRNA reductase (EC 1.2.1.70). Genes: hemA (FY550_10285, A0A1S1P1C5)
  (S)-4-amino-5-oxopentanoate + tRNA(Glu) + NADP(+) = L-glutamyl-tRNA(Glu) + NADPH + H(+) [RHEA:12344]
Step 2 of 2: glutamate-1-semialdehyde 2,1-aminomutase (EC 5.4.3.8). Genes: hemL (FY550_16685, A0A1S1NTG3)
  (S)-4-amino-5-oxopentanoate = 5-aminolevulinate [RHEA:14265]

Sub-pathway: coproporphyrinogen-III from 5-aminolevulinate
Step 1 of 4: porphobilinogen synthase (EC 4.2.1.24). Genes: hemB (FY550_12950, A0A1S1NVK3)
  2 5-aminolevulinate = porphobilinogen + 2 H2O + H(+) [RHEA:24064]
Step 2 of 4: hydroxymethylbilane synthase (EC 2.5.1.61). Genes: hemC (FY550_00755, A0A1S1NMG9)
  4 porphobilinogen + H2O = hydroxymethylbilane + 4 NH4(+) [RHEA:13185]
Step 3 of 4: uroporphyrinogen-III synthase (EC 4.2.1.75). Genes: FY550_00760 (A0A1S1NW32)
  hydroxymethylbilane = uroporphyrinogen III + H2O [RHEA:18965]
Step 4 of 4: uroporphyrinogen decarboxylase (EC 4.1.1.37). Genes: hemE (FY550_00365, A0A1S1NTL5)
  uroporphyrinogen III + 4 H(+) = coproporphyrinogen III + 4 CO2 [RHEA:19865]

Sub-pathway: protoporphyrinogen-IX from coproporphyrinogen-III (O2 route)
Step 1 of 1: coproporphyrinogen oxidase (EC 1.3.3.3). Genes: hemF (FY550_03405, A0A1S1NTV8)
  coproporphyrinogen III + O2 + 2 H(+) = protoporphyrinogen IX + 2 CO2 + 2 H2O [RHEA:18257]

Sub-pathway: protoporphyrin-IX from protoporphyrinogen-IX
Step 1 of 1. Genes: FY550_16670 (A0A1S1NTF2)
  protoporphyrinogen IX + 3 A = protoporphyrin IX + 3 AH2 [RHEA:62000]
